Carbohydrate-active enzymes of one genome, by CAZy family (locus or protein name [GenBank protein]).
Glycoside Hydrolases (GH) in 29 proteins; GlycosylTransferases (GT) in 44 proteins; Polysaccharide Lyases (PL) in 1 proteins; Carbohydrate Esterases (CE) in 4 proteins; Auxiliary Activitys (AA) in 3 proteins; Carbohydrate-Binding Modules (CBM) in 13 proteins

GH3 (2): ACJJIV_20025 (NagZ) [XZY83842.1]; ACJJIV_04720 [XZY86110.1]
GH13 (4): ACJJIV_13525 [XZY82611.1]; ACJJIV_13325 [XZY82571.1]; ACJJIV_13405 [XZY82587.1]; ACJJIV_13410 [XZY82588.1]
GH16 (1): ACJJIV_16860 [XZY83254.1]
GH18 (2): ACJJIV_06290 [XZY85254.1]; ACJJIV_12215 [XZY82354.1]
GH23 (6): ACJJIV_07470 [XZY86123.1]; ACJJIV_12760 [XZY82462.1]; ACJJIV_16560 (MltF) [XZY83195.1]; ACJJIV_19975 [XZY83832.1]; ACJJIV_17080 [XZY83289.1]; ACJJIV_02670 [XZY84565.1]
GH23+CBM50+CBM50+CBM50 (1): ACJJIV_03140 [XZY84657.1]
GH31 (1): ACJJIV_13415 [XZY82589.1]
GH65 (1): ACJJIV_02510 [XZY84537.1]
GH88 (1): ACJJIV_06240 [XZY85245.1]
GH103 (2): ACJJIV_09660 [XZY85894.1]; ACJJIV_15480 (MltB) [XZY82989.1]
GH178 (1): ACJJIV_17955 [XZY83458.1]
GH191 (1): ACJJIV_01985 [XZY84437.1]
GHnc (2): ACJJIV_03990 [XZY84808.1]; ACJJIV_12855 [XZY82481.1]
GT1 (1): ACJJIV_04230 [XZY84856.1]
GT2 (6): ACJJIV_20850 [XZY84004.1]; ACJJIV_16545 [XZY83192.1]; ACJJIV_20835 [XZY84001.1]; ACJJIV_18225 [XZY83503.1]; ACJJIV_20840 [XZY84002.1]; ACJJIV_10605 [XZY86074.1]
GT2+GT2 (2): ACJJIV_06370 [XZY85269.1]; ACJJIV_06460 [XZY85287.1]
GT2+GT2+GTnc (1): ACJJIV_01645 [XZY84374.1]
GT2+GT4 (1): ACJJIV_06470 [XZY85289.1]
GT4 (14): ACJJIV_17995 [XZY83466.1]; ACJJIV_06490 [XZY85293.1]; ACJJIV_16015 [XZY83089.1]; ACJJIV_20215 [XZY83879.1]; ACJJIV_13105 [XZY86148.1]; ACJJIV_02785 [XZY84588.1]; ACJJIV_17655 [XZY83399.1]; ACJJIV_19900 [XZY83819.1]; ACJJIV_19895 [XZY83818.1]; ACJJIV_05945 [XZY85189.1]; ACJJIV_19855 [XZY83811.1]; ACJJIV_17945 [XZY83456.1]; ACJJIV_13140 [XZY82535.1]; ACJJIV_06410 [XZY85277.1]
GT4+GT4 (2): ACJJIV_06405 [XZY85276.1]; ACJJIV_06485 [XZY85292.1]
GT8 (1): ACJJIV_19200 [XZY83688.1]
GT19 (1): ACJJIV_17310 (LpxB) [XZY83332.1]
GT25 (1): ACJJIV_05615 [XZY85125.1]
GT28 (1): ACJJIV_16325 (MurG) [XZY83149.1]
GT30 (1): ACJJIV_13110 (WaaA) [XZY82529.1]
GT51 (3): ACJJIV_09805 [XZY85920.1]; ACJJIV_08720 (MrcB) [XZY85712.1]; ACJJIV_00990 (PbpC) [XZY84246.1]
GT84+GH189+GH94 (1): ACJJIV_00270 [XZY84108.1]
GT107+GT107 (1): ACJJIV_06355 (fragment) [XZY85266.1]
GT119 (2): ACJJIV_15475 (RodA) [XZY82988.1]; ACJJIV_16320 (FtsW) [XZY83148.1]
GT121 (1): ACJJIV_13085 [XZY82525.1]
GTnc (2): ACJJIV_07275 [XZY85448.1]; ACJJIV_06360 [XZY85267.1]
PLnc (1): ACJJIV_06400 [XZY85275.1]
CE4 (2): ACJJIV_17855 [XZY83438.1]; ACJJIV_04545 [XZY84917.1]
CE9 (1): ACJJIV_15800 (NagA) [XZY83052.1]
CE11 (1): ACJJIV_16350 (LpxC) [XZY83153.1]
AA10+CBM12+CBM12 (1): ACJJIV_18250 [XZY83508.1]
AA10+CBM5 (1): ACJJIV_18785 [XZY83609.1]
AA10+CBM73 (1): ACJJIV_13890 (GbpA) [XZY82684.1]
CBM2+CBM2 (1): ACJJIV_17740 [XZY83415.1]
CBM5+CBM5+GH19 (1): ACJJIV_15105 [XZY82920.1]
CBM13 (1): ACJJIV_02885 [XZY84607.1]
CBM48+GH13 (1): ACJJIV_14165 (PulA) [XZY82739.1]
CBM50 (3): ACJJIV_10885 [XZY82101.1]; ACJJIV_04665 [XZY84941.1]; ACJJIV_09710 [XZY85903.1]
CBM92 (1): ACJJIV_21090 [XZY84051.1]
CBMnc (1): ACJJIV_18440 [XZY83544.1]

This is Microbulbifer sp. DLAB2-AA.